A KEGG organism pathway
Organism: Janthinobacterium sp. HH102 (Prokaryotes > Bacteria > Betaproteobacteria > Janthinobacterium)
The steps and any description are KEGG's general ones. This genome's genes are matched to them by orthology.

Genes:
rpoB (JAB4_006330): DNA-directed RNA polymerase subunit beta [K03043; EC 2.7.7.6]
rpoC (JAB4_006340): DNA-directed RNA polymerase subunit beta' [K03046; EC 2.7.7.6]
rpoA (JAB4_007030): DNA-directed RNA polymerase subunit alpha [K03040; EC 2.7.7.6]
rpoZ (JAB4_046300): DNA-directed RNA polymerase subunit omega [K03060; EC 2.7.7.6]

The pathway described above: RNA polymerase - Janthinobacterium sp. HH102
KEGG pathway jah03020
Class: Genetic Information Processing > Transcription
